Transferases: glycosyltransferases (EC 2.4) in the metabolic network rhea_ECOLI of Escherichia coli (strain K12)

- lipopolysaccharide heptosyltransferase I: ADP-L-glycero-beta-D-manno-heptose + alpha-Kdo-(2->4)-alpha-Kdo-(2->6)-lipid A (E. coli) <=> ADP + H(+) + L-alpha-D-Hep-(1->5)-[alpha-Kdo-(2->4)]-alpha-Kdo-(2->6)-lipid A (E. coli) [generic compartment 1]. Genes: waaC. EC 2.4.99.23
- nicotinate-nucleotide--dimethylbenzimidazole phosphoribosyltransferase: nicotinate beta-D-ribonucleotide + 5,6-dimethylbenzimidazole <=> alpha-ribazole 5'-phosphate + H(+) + nicotinate [generic compartment 1]. Genes: cobT. EC 2.4.2.21
- purine-nucleoside phosphorylase: alpha-D-ribose 1-phosphate + hypoxanthine <=> inosine + phosphate [generic compartment 1]. Genes: yfiH or deoD or ppnP. EC 2.4.2.1, 2.4.2.28
- purine-nucleoside phosphorylase: alpha-D-ribose 1-phosphate + adenine <=> adenosine + phosphate [generic compartment 1]. Genes: yfiH or deoD or ppnP. EC 2.4.2.1, 2.4.2.28
- GMP + diphosphate <=> 5-phospho-alpha-D-ribose 1-diphosphate + guanine [generic compartment 1]. Genes: hpt or gpt. EC 2.4.2.8, 2.4.2.22
- hypoxanthine phosphoribosyltransferase: IMP + diphosphate <=> 5-phospho-alpha-D-ribose 1-diphosphate + hypoxanthine [generic compartment 1]. Genes: hpt or gpt. EC 2.4.2.8
- lipid-A-disaccharide synthase: UDP + lipid A disaccharide (E. coli) + H(+) <=> UDP-2-N,3-O-bis[(3R)-3-hydroxytetradecanoyl]-alpha-D-glucosamine + 2-N,3-O-bis[(3R)-3-hydroxytetradecanoyl]-alpha-D-glucosaminyl 1-phosphate [generic compartment 1]. Genes: lpxB. EC 2.4.1.182
- purine-nucleoside phosphorylase: 2-deoxy-alpha-D-ribose 1-phosphate + adenine <=> 2'-deoxyadenosine + phosphate [generic compartment 1]. Genes: deoD. EC 2.4.2.1
- purine-nucleoside phosphorylase: alpha-D-ribose 1-phosphate + guanine <=> guanosine + phosphate [generic compartment 1]. Genes: deoD or ppnP. EC 2.4.2.1
- purine-nucleoside phosphorylase: 2-deoxy-alpha-D-ribose 1-phosphate + guanine <=> 2'-deoxyguanosine + phosphate [generic compartment 1]. Genes: deoD. EC 2.4.2.1
- purine-nucleoside phosphorylase: 2-deoxy-alpha-D-ribose 1-phosphate + hypoxanthine <=> 2'-deoxyinosine + phosphate [generic compartment 1]. Genes: deoD. EC 2.4.2.1
- triphosphoribosyl-dephospho-CoA synthase: 3'-dephospho-CoA + ATP <=> adenine + 2'-(5''-triphospho-alpha-D-ribosyl)-3'-dephospho-CoA [generic compartment 1]. Genes: citG. EC 2.4.2.52
- ATP phosphoribosyltransferase: diphosphate + 1-(5-phospho-beta-D-ribosyl)-ATP <=> 5-phospho-alpha-D-ribose 1-diphosphate + ATP [generic compartment 1]. Genes: hisG. EC 2.4.2.17
- starch synthase: [(1->4)-alpha-D-glucosyl](n) + ADP-alpha-D-glucose <=> [(1->4)-alpha-D-glucosyl](n+1) + ADP [generic compartment 1]. Genes: glgA. EC 2.4.1.21
- purine-nucleoside phosphorylase: alpha-D-ribose 1-phosphate + a purine nucleobase <=> a purine D-ribonucleoside + phosphate [generic compartment 1]. Genes: deoD or ppnP or xapA. EC 2.4.2.1
- cellulose synthase (UDP-forming): [(1->4)-beta-D-glucosyl](n) + UDP-alpha-D-glucose <=> [(1->4)-beta-D-glucosyl](n+1) + UDP [generic compartment 1]. Genes: bcsA. EC 2.4.1.12
- peptidoglycan glycosyltransferase: [GlcNAc-(1->4)-Mur2Ac(oyl-L-Ala-gamma-D-Glu-L-Lys-D-Ala-D-Ala)](n)-di-trans,octa-cis-undecaprenyl diphosphate + beta-D-GlcNAc-(1->4)-Mur2Ac(oyl-L-Ala-gamma-D-Glu-L-Lys-D-Ala-D-Ala)-di-trans,octa-cis-undecaprenyl diphosphate <=> [GlcNAc-(1->4)-Mur2Ac(oyl-L-Ala-gamma-D-Glu-L-Lys-D-Ala-D-Ala)](n+1)-di-trans,octa-cis-undecaprenyl diphosphate + di-trans,octa-cis-undecaprenyl diphosphate [generic compartment 1]. Genes: mrcA or mrcB or ftsW or mtgA or pbpC or mrdB. EC 2.4.99.28
- tRNA-guanosine(34) preQ1 transglycosylase: guanosine(34) in tRNA + 7-aminomethyl-7-carbaguanine <=> 7-aminomethyl-7-carbaguanosine(34) in tRNA + guanine [generic compartment 1]. Genes: tgt. EC 2.4.2.29
- lipopolysaccharide heptosyltransferase II: ADP-L-glycero-beta-D-manno-heptose + L-alpha-D-Hep-(1->5)-[alpha-Kdo-(2->4)]-alpha-Kdo-(2->6)-lipid A (E. coli) <=> ADP + H(+) + L-alpha-D-Hep-(1->3)-L-alpha-D-Hep-(1->5)-[alpha-Kdo-(2->4)]-alpha-Kdo-(2->6)-lipid A (E. coli) [generic compartment 1]. Genes: waaF. EC 2.4.99.24
- S-adenosylmethionine:tRNA ribosyltransferase-isomerase: 7-aminomethyl-7-carbaguanosine(34) in tRNA + S-adenosyl-L-methionine <=> epoxyqueuosine(34) in tRNA + adenine + L-methionine [generic compartment 1]. Genes: queA. EC 2.4.99.17
- purine-nucleoside phosphorylase: 2-deoxy-alpha-D-ribose 1-phosphate + a purine nucleobase <=> a purine 2'-deoxy-D-ribonucleoside + phosphate [generic compartment 1]. Genes: deoD. EC 2.4.2.1
- glycogen phosphorylase: [(1->4)-alpha-D-glucosyl](n) + phosphate <=> [(1->4)-alpha-D-glucosyl](n-1) + alpha-D-glucose 1-phosphate [generic compartment 1]. Genes: glgP or malP. EC 2.4.1.1
- amidophosphoribosyltransferase: diphosphate + 5-phospho-beta-D-ribosylamine + L-glutamate <=> 5-phospho-alpha-D-ribose 1-diphosphate + L-glutamine + H2O [generic compartment 1]. Genes: purF. EC 2.4.2.14
- S-methyl-5'-thioadenosine phosphorylase: S-methyl-5'-thioadenosine + phosphate <=> 5-(methylsulfanyl)-alpha-D-ribose 1-phosphate + adenine [generic compartment 1]. Genes: yfiH. EC 2.4.2.28
- nicotinate-nucleotide diphosphorylase (carboxylating): nicotinate beta-D-ribonucleotide + diphosphate + CO2 <=> 5-phospho-alpha-D-ribose 1-diphosphate + 2 H(+) + quinolinate [generic compartment 1]. Genes: nadC. EC 2.4.2.19
- orotate phosphoribosyltransferase: orotidine 5'-phosphate + diphosphate <=> 5-phospho-alpha-D-ribose 1-diphosphate + orotate [generic compartment 1]. Genes: pyrE. EC 2.4.2.10
- purine-nucleoside phosphorylase: alpha-D-ribose 1-phosphate + xanthine <=> xanthosine + phosphate [generic compartment 1]. Genes: ppnP. EC 2.4.2.1
- pyrimidine-nucleoside phosphorylase: alpha-D-ribose 1-phosphate + cytosine <=> cytidine + phosphate [generic compartment 1]. Genes: ppnP. EC 2.4.2.2
- xanthine phosphoribosyltransferase: XMP + diphosphate <=> 5-phospho-alpha-D-ribose 1-diphosphate + xanthine [generic compartment 1]. Genes: gpt. EC 2.4.2.22
- adenine phosphoribosyltransferase: diphosphate + AMP <=> 5-phospho-alpha-D-ribose 1-diphosphate + adenine [generic compartment 1]. Genes: apt. EC 2.4.2.7
- anthranilate phosphoribosyltransferase: diphosphate + N-(5-phospho-beta-D-ribosyl)anthranilate <=> 5-phospho-alpha-D-ribose 1-diphosphate + anthranilate [generic compartment 1]. Genes: trpD. EC 2.4.2.18
- kojibiose phosphorylase: kojibiose + phosphate <=> D-glucose + beta-D-glucose 1-phosphate [generic compartment 1]. Genes: ycjT. EC 2.4.1.230
- undecaprenyl-phosphate 4-deoxy-4-formamido-L-arabinose transferase: UDP + 4-deoxy-4-formamido-alpha-L-arabinopyranosyl di-trans,octa-cis-undecaprenyl phosphate <=> di-trans,octa-cis-undecaprenyl phosphate + UDP-4-deoxy-4-formamido-beta-L-arabinose [generic compartment 1]. Genes: arnC. EC 2.4.2.53
- TDP-N-acetylfucosamine:lipid II N-acetylfucosaminyltransferase: alpha-D-FucNAc4-(1->4)-beta-D-ManNAcA-(1->4)-D-GlcNAc-undecaprenyl diphosphate + dTDP + H(+) <=> dTDP-4-acetamido-4,6-dideoxy-alpha-D-galactose + beta-D-ManNAcA-(1->4)-alpha-D-GlcNAc-di-trans,octa-cis-undecaprenyl diphosphate [generic compartment 1]. Genes: wecF. EC 2.4.1.325
- (Kdo)3-lipid IVA (2-4) 3-deoxy-D-manno-octulosonic acid transferase: CMP + H(+) + alpha-Kdo-(2->4)-alpha-Kdo-(2->4)-alpha-Kdo-(2->6)-lipid IVA <=> alpha-Kdo-(2->4)-alpha-Kdo-(2->6)-lipid IVA (E. coli) + CMP-3-deoxy-beta-D-manno-octulosonate [generic compartment 1]. Genes: waaZ. EC 2.4.99.15
- uridine + phosphate <=> alpha-D-ribose 1-phosphate + uracil [generic compartment 1]. Genes: ppnP or udp. EC 2.4.2.2, 2.4.2.3
- lipid IVA 3-deoxy-D-manno-octulosonic acid transferase: alpha-Kdo-(2->6)-lipid IVA (E. coli) + CMP + H(+) <=> CMP-3-deoxy-beta-D-manno-octulosonate + lipid IVA (E. coli) [generic compartment 1]. Genes: waaA. EC 2.4.99.12
- (Kdo)-lipid IVA 3-deoxy-D-manno-octulosonic acid transferase: alpha-Kdo-(2->6)-lipid IVA (E. coli) + CMP-3-deoxy-beta-D-manno-octulosonate <=> CMP + alpha-Kdo-(2->4)-alpha-Kdo-(2->6)-lipid IVA (E. coli) + H(+) [generic compartment 1]. Genes: waaA. EC 2.4.99.13
- 2-deoxy-alpha-D-ribose 1-phosphate + thymine <=> thymidine + phosphate [generic compartment 1]. Genes: ppnP or deoA. EC 2.4.2.4, 2.4.2.2
- undecaprenyldiphospho-muramoylpentapeptide beta-N-acetylglucosaminyltransferase: UDP + di-trans,octa-cis-undecaprenyl diphospho-[N-acetyl-alpha-D-glucosaminyl-(1->4)]-N-acetyl-alpha-D-muramoyl-L-alanyl-D-glutamyl-meso-2,6-diaminopimeloyl-D-alanyl-D-alanine + H(+) <=> UDP-N-acetyl-alpha-D-glucosamine + di-trans,octa-cis-undecaprenyl diphospho-N-acetyl-alpha-D-muramoyl-L-alanyl-D-glutamyl-meso-2,6-diaminopimeloyl-D-alanyl-D-alanine [generic compartment 1]. Genes: murG. EC 2.4.1.227
- lipopolysaccharide N-acetylmannosaminouronosyltransferase: UDP + beta-D-ManNAcA-(1->4)-alpha-D-GlcNAc-di-trans,octa-cis-undecaprenyl diphosphate + H(+) <=> UDP-N-acetyl-alpha-D-mannosaminouronate + N-acetyl-alpha-D-glucosaminyl-di-trans,octa-cis-undecaprenyl diphosphate [generic compartment 1]. Genes: rffM. EC 2.4.1.180
- glucosylglycerate phosphorylase: (R)-glycerate + alpha-D-glucose 1-phosphate <=> (2R)-2-O-(alpha-D-glucopyranosyl)-glycerate + phosphate [generic compartment 1]. Genes: ycjM. EC 2.4.1.352
- alpha,alpha-trehalose-phosphate synthase (UDP-forming): UDP + alpha,alpha-trehalose 6-phosphate + H(+) <=> D-glucose 6-phosphate + UDP-alpha-D-glucose [generic compartment 1]. Genes: otsA. EC 2.4.1.15
- uracil phosphoribosyltransferase: diphosphate + UMP <=> 5-phospho-alpha-D-ribose 1-diphosphate + uracil [generic compartment 1]. Genes: upp. EC 2.4.2.9
- lipid-A-disaccharide synthase: UDP + a lipid A disaccharide <=> a lipid X + a UDP-2-N,3-O-bis[(3R)-3-hydroxyacyl]-alpha-D-glucosamine [generic compartment 1]. Genes: lpxB. EC 2.4.1.182
- (Kdo)3-lipid IVA (2-4) 3-deoxy-D-manno-octulosonic acid transferase: CMP + an alpha-Kdo-(2->4)-alpha-Kdo-(2->4)-alpha-Kdo-(2->6)-lipid IVA <=> an alpha-Kdo-(2->4)-alpha-Kdo-(2->6)-lipid IVA + CMP-3-deoxy-beta-D-manno-octulosonate [generic compartment 1]. Genes: waaZ. EC 2.4.99.15
- lipopolysaccharide heptosyltransferase I: ADP-L-glycero-beta-D-manno-heptose + an alpha-Kdo-(2->4)-alpha-Kdo-(2->6)-lipid A <=> ADP + an L-alpha-D-Hep-(1->5)-[alpha-Kdo-(2->4)]-alpha-Kdo-(2->6)-lipid A [generic compartment 1]. Genes: waaC. EC 2.4.99.23
- lipopolysaccharide heptosyltransferase II: ADP-L-glycero-beta-D-manno-heptose + an L-alpha-D-Hep-(1->5)-[alpha-Kdo-(2->4)]-alpha-Kdo-(2->6)-lipid A <=> ADP + an L-alpha-D-Hep-(1->3)-L-alpha-D-Hep-(1->5)-[alpha-Kdo-(2->4)]-alpha-Kdo-(2->6)-lipid A [generic compartment 1]. Genes: waaF. EC 2.4.99.24
- lipopolysaccharide heptosyltransferase III: ADP-L-glycero-beta-D-manno-heptose + an L-alpha-D-Hep-(1->3)-4-O-phospho-L-alpha-D-Hep-(1->5)-[alpha-Kdo-(2->4)]-alpha-Kdo-(2->6)-lipid A <=> ADP + an L-alpha-D-Hep-(1->7)-L-alpha-D-Hep-(1->3)-4-O-phospho-L-alpha-D-Hep-(1->5)-[alpha-Kdo-(2->4)]-alpha-Kdo-(2->6)-lipid A [generic compartment 1]. Genes: waaQ. EC 2.4.99.25
- lipopolysaccharide heptosyltransferase III: ADP-L-glycero-beta-D-manno-heptose + L-alpha-D-Hep-(1->3)-4-O-phospho-L-alpha-D-Hep-(1->5)-[alpha-Kdo-(2->4)]-alpha-Kdo-(2->6)-lipid A (E. coli) <=> ADP + L-alpha-D-Hep-(1->7)-L-alpha-D-Hep-(1->3)-4-O-phospho-L-alpha-D-Hep-(1->5)-[alpha-Kdo-(2->4)]-alpha-Kdo-(2->6)-lipid A (E. coli) + H(+) [generic compartment 1]. Genes: waaQ. EC 2.4.99.25
